Glutathione metabolism - Phoenix dactylifera (date palm)
KEGG pathway pda00480
Organism: Phoenix dactylifera (date palm) (Eukaryotes > Plants > Monocots > Palm family)
The steps and any description are KEGG's general ones. This genome's genes are matched to them by orthology.
Class: Metabolism > Metabolism of other amino acids

Glutathione biosynthesis, glutamate => glutathione (module M00118, complete in this genome)
1) L-Glutamate => gamma-L-Glutamyl-L-cysteine. ATP + L-Glutamate + L-Cysteine <=> ADP + Orthophosphate + gamma-L-Glutamyl-L-cysteine (R00894, EC 6.3.2.2). Catalysed by glutamate---cysteine ligase: 103706699, 103709427.
2) gamma-L-Glutamyl-L-cysteine => Glutathione. ATP + gamma-L-Glutamyl-L-cysteine + Glycine <=> ADP + Orthophosphate + Glutathione (R00497, EC 6.3.2.3). Catalysed by glutathione synthase: GSH2 (103709906), 103723002.

Further reactions
* gamma-L-Glutamyl-L-cysteine => L-Cysteine + 5-Oxoproline. gamma-L-Glutamyl-L-cysteine <=> 5-Oxoproline + L-Cysteine (R02743, EC 4.3.2.9). Catalysed by gamma-glutamylcyclotransferase, plant: 103697269, 103700223, 103701451, 103702255.
* 5-Oxoproline => L-Glutamate. ATP + 5-Oxoproline + 2 H2O <=> ADP + Orthophosphate + L-Glutamate (R00251, EC 3.5.2.9). Catalysed by 5-oxoprolinase (ATP-hydrolysing): OXP1 (103701959).
* NADPH + Glutathione disulfide => NADP+ + Glutathione. 2 Glutathione + NADP+ <=> Glutathione disulfide + NADPH + H+ (R00115, EC 1.8.1.7). Catalysed by glutathione reductase (NADPH): 103706937, GR (103711614).
* Glutathione => Glutathione disulfide. Hydrogen peroxide + 2 Glutathione <=> Glutathione disulfide + 2 H2O (R00274, EC 1.11.1.9). Catalysed by glutathione peroxidase: 103695725, 103700665, 103707439, 103707782, 103710311, 103716236, 103717546, 120110594.
* Glutathione => Cys-Gly + L-Glutamate. Glutathione + H2O <=> Cys-Gly + L-Glutamate (R00494, EC 3.4.19.13). Catalysed by gamma-glutamyltranspeptidase / glutathione hydrolase / leukotriene-C4 hydrolase: 103703439, GGT1 (103715262).
* Cys-Gly => Glycine + L-Cysteine. Cys-Gly + H2O <=> L-Cysteine + Glycine (R00899, EC 3.4.11.1, 3.4.11.2). Catalysed by leucyl aminopeptidase: 103710432, 103717198, 120110788; aminopeptidase N: 103705481.
* Glutathione <=> Glutathione disulfide. Dehydroascorbate + 2 Glutathione <=> Glutathione disulfide + Ascorbate (R01108, EC 1.8.5.1). Catalysed by glutathione dehydrogenase/transferase: 103706622, 103710555, DHAR3 (103719938).
* Glutathione + L-Amino acid => (5-L-Glutamyl)-L-amino acid + Cys-Gly. Glutathione + L-Amino acid <=> Cys-Gly + (5-L-Glutamyl)-L-amino acid (R01262, EC 2.3.2.2). Catalysed by gamma-glutamyltranspeptidase / glutathione hydrolase / leukotriene-C4 hydrolase: 103703439, GGT1.
* (5-L-Glutamyl)-L-amino acid <=> 5-Oxoproline + L-Amino acid (R03749, EC 4.3.2.9). Catalysed by gamma-glutamylcyclotransferase, plant: 103697269, 103700223, 103701451, 103702255.
* RX + Glutathione => R-S-Glutathione. RX + Glutathione <=> Halide + R-S-Glutathione (R03522, EC 2.5.1.18). Catalysed by glutathione S-transferase: 103695438, 103695842, 103695843, 103695844, 103695845, 103696108, 103697453, 103697454, 103697455, 103697457, 103697719, 103697722, 103698456, 103698501, 103698564, 103699846, 103699852, 103699863, 103700424, 103700911, 103700922, 103701047, 103701061, 103701146, 103703143, 103703156, 103707284, 103708688, 103708689, 103709646, 103709647, 103709648, 103709917, 103709926, GSTT1 (103710309), 103710528, 103710563, 103715303, 103716407, 103716739, 103716885, 103718625, 103718626, 103719091, 103721793, 103721798, 103721850, 103723173, 103723180, 103723505, 103724244, 113461816, 120104081, 120105988, 120107220, 120107221, 120107361, 120107922, 120107926; glutathione dehydrogenase/transferase: 103706622, 103710555, DHAR3.
* R-S-Glutathione => R-S-Cysteinylglycine + L-Glutamate. R-S-Glutathione + H2O <=> R-S-Cysteinylglycine + L-Glutamate (R03916, EC 2.3.2.2). Catalysed by gamma-glutamyltranspeptidase / glutathione hydrolase / leukotriene-C4 hydrolase: 103703439, GGT1.
* R-S-Cysteinylglycine => S-Substituted L-cysteine + Glycine. R-S-Cysteinylglycine + H2O <=> S-Substituted L-cysteine + Glycine (R04951, EC 3.4.11.1, 3.4.11.2). Catalysed by leucyl aminopeptidase: 103710432, 103717198, 120110788; aminopeptidase N: 103705481.
* Glutathione => Glutathione disulfide. 2 Glutathione + ROOH <=> Glutathione disulfide + H2O + ROH (R12578, EC 1.11.1.27). Catalysed by peroxiredoxin 6: 103701040, 103719241.
* Tryparedoxin => Tryparedoxin disulfide. 2'-Deoxyribonucleoside diphosphate + Tryparedoxin disulfide + H2O <=> Ribonucleoside diphosphate + Tryparedoxin (R08363, EC 1.17.4.1). Catalysed by ribonucleoside-diphosphate reductase subunit M1: 103704373, 103723272, 103723590, 120107510; ribonucleoside-diphosphate reductase subunit M2: 103715846, TSO2 (103718323).
* Trypanothione => Trypanothione disulfide. 2'-Deoxyribonucleoside diphosphate + Trypanothione disulfide + H2O <=> Ribonucleoside diphosphate + Trypanothione (R08364, EC 1.17.4.1). Catalysed by ribonucleoside-diphosphate reductase subunit M1: 103704373, 103723272, 103723590, 120107510; ribonucleoside-diphosphate reductase subunit M2: 103715846, TSO2.
* NADP+ => NADPH. Isocitrate + NADP+ <=> 2-Oxoglutarate + CO2 + NADPH + H+ (R00267, EC 1.1.1.42). Catalysed by isocitrate dehydrogenase: 103702977, 103713328, 103723130.
* NADP+ => NADPH. 6-Phospho-D-gluconate + NADP+ <=> D-Ribulose 5-phosphate + CO2 + NADPH + H+ (R01528, EC 1.1.1.44). Catalysed by 6-phosphogluconate dehydrogenase: 103706264, 103717122, 103718335, 103722557.
* NADP+ => NADPH. beta-D-Glucose 6-phosphate + NADP+ <=> D-Glucono-1,5-lactone 6-phosphate + NADPH + H+ (R02736, EC 1.1.1.363, 1.1.1.49). Catalysed by glucose-6-phosphate 1-dehydrogenase: 103695560, 103699013, G6PD4 (103700942), 103707846, 103723314.
* Ascorbate => Dehydroascorbate. Ascorbate + Hydrogen peroxide <=> Dehydroascorbate + 2 H2O (R00644, EC 1.11.1.11). Catalysed by L-ascorbate peroxidase: 103701344, 103702852, 103706176, 103706644, APX6 (103708739), 103709007, 103719946, APX3 (103720470).
* L-Ornithine => Putrescine. L-Ornithine <=> Putrescine + CO2 (R00670, EC 4.1.1.17). Catalysed by ornithine decarboxylase: 103701059.
* Putrescine => Spermidine. S-Adenosylmethioninamine + Putrescine <=> 5'-Methylthioadenosine + Spermidine (R01920, EC 2.5.1.16). Catalysed by spermidine synthase: 103696899, 103698613, 103699172, 103702966, 120106334.
* Cadaverine => Aminopropylcadaverine. S-Adenosylmethioninamine + Cadaverine <=> 5'-Methylthioadenosine + Aminopropylcadaverine (R08359, EC 2.5.1.16). Catalysed by spermidine synthase: 103696899, 103698613, 103699172, 103702966, 120106334.

Compounds on the reference map, across all species
NADPH; NADP+; Acetyl-CoA; L-Glutamate; Glycine; Glutathione; Ascorbate; L-Ornithine; L-Cysteine; Glutathione disulfide; Putrescine; L-Amino acid; Spermidine; gamma-L-Glutamyl-L-cysteine; Spermine; RX; Cys-Gly; Cadaverine; 5-Oxoproline; Trypanothione; R-S-Glutathione; Trypanothione disulfide; Bis-gamma-glutamylcystine; (5-L-Glutamyl)-L-amino acid; Dehydroascorbate; S-Substituted L-cysteine; S-Substituted N-acetyl-L-cysteine; R-S-Cysteinylglycine; Glutathionylspermidine; Glutathionylspermine; Bis(glutathionyl)spermine; Bis(glutathionyl)spermine disulfide; Aminopropylcadaverine; Glutathionylaminopropylcadaverine; Homotrypanothione; Homotrypanothione disulfide; Tryparedoxin; Tryparedoxin disulfide

Modules complete in this genome
* Glutathione biosynthesis, glutamate => glutathione (M00118)

Related pathways
* Arginine biosynthesis; Alanine, aspartate and glutamate metabolism; Cysteine and methionine metabolism; Taurine and hypotaurine metabolism; Cyanoamino acid metabolism
